Lipoprotein biosynthesis (signal peptide cleavage) in Sphingobacterium athyrii

Class: Protein modification. Proteins placed by automatic annotation (unreviewed entries).

Other members. Genes: lspA (DCO56_22085, A0A363NN97)
